Reactions with no subsystem in Kurthia huakuii LAM0618
Subsystem of EMBL GEMs Kurthia huakuii LAM0618, a genome-scale metabolic model of Kurthia huakuii LAM0618. It holds 23 reactions and 17 genes.

reaction | equation | compartment | EC | gene rule | PMID
Alcohol dehydrogenase (propanol) | NAD+ + 1-Propanol <-> H+ + NADH + Propanal | cytosol | 1.1.1.202 | WP_029500378.1 | -
Cysteine transaminase irreversible | L-Glutamate + Mercaptopyruvate -> 2-Oxoglutarate + L-Cysteine | cytosol | 2.6.1.3 | - | -
SCYSSL | 2 Reduced glutathione + S-Sulfo-L-cysteine <-> L-Cysteine + Oxidized glutathione + H+ + Sulfite | cytosol | - | - | -
O succinylhomoserine lyase  L cysteine | L-Cysteine + O-Succinyl-L-homoserine -> H+ + Succinate + L Cystathionine | cytosol | - | WP_029498529.1 | -
Cystathionine b lyase | H2O + L Cystathionine -> L-Homocysteine + Ammonium + Pyruvate | cytosol | - | WP_029498527.1 | -
Biomass reaction | 0.000215957 10-Formyltetrahydrofolate + 0.497466 L-Alanine + 0.000215957 S-Adenosyl-L-methionine + 0.286451 L-Arginine + 0.233442 L-Asparagine + 0.233442 L-Aspartate + 52.4155 ATP + 0.00504062 Calcium + 0.00504062 Chloride + 0.000557809 CoA + 9.68419e-05 Co2+ + 0.129292 CTP + 0.000686609 Cu2+ + 0.0886878 L-Cysteine + 0.0253397 DATP + 0.0261638 DCTP + 0.0261638 DGTP + 0.0253397 DTTP + 0.000215957 FAD + 0.00650293 Fe2+ + 0.00756142 Fe3+ + 0.254849 L-Glutamine + 0.254849 L-Glutamate + 0.59329 Glycine + 0.208303 GTP + 47.0666 H2O + 0.0917461 L-Histidine + 0.281354 L-Isoleucine + 0.189029 Potassium + 0.436303 L-Leucine + 0.332324 L-Lysine + 0.148832 L-Methionine + 0.00840103 Magnesium + 0.000215957 5,10-Methylenetetrahydrofolate + 0.000669178 Mn2+ + 9.68419e-05 Menaquinol 8 + 0.00177318 NAD+ + 0.000432883 NADP+ + 0.179414 L-Phenylalanine + 0.214074 L-Proline + 0.000215957 Pyridoxal 5'-phosphate + 0.000215957 Riboflavin + 0.208977 L-Serine + 0.004201 Sulfate + 0.000215957 5,6,7,8-Tetrahydrofolate + 0.000215957 Thiamine diphosphate + 0.245675 L-Threonine + 0.0550478 L-Tryptophan + 0.133541 L-Tyrosine + 0.0968419 Undecaprenyl-diphospho-N-acetylmuramoyl-(N-acetylglucosamine)-L-ala-D-glu-meso-2,6-diaminopimeloyl-D-ala-D-ala + 0.139553 UTP + 0.409798 L-Valine + 0.000330231 Zinc -> 52.2462 ADP + 52.2462 H+ + 52.242 Phosphate + 0.749462 Diphosphate | cytosol | - | - | -
3 hydroxyacyl CoA dehydratase  3 hydroxydodecanoyl CoA | (S)-3-Hydroxydodecanoyl-CoA <-> H2O + Trans Dodec 2 enoyl CoA | cytosol | - | WP_029499393.1 or WP_029500143.1 | -
NAD(P)H-flavin oxidoreductase | Reduced FMN + NADP+ -> FMN + H+ + NADPH | cytosol | 1.5.1.39 | WP_029497739.1 or WP_029498065.1 | -
Glutathione peroxidase | Oxidized glutathione + 2 H2O <-> 2 Reduced glutathione + Hydrogen peroxide | extracellular space | - | WP_029500960.1 | -
3 hydroxyacyl CoA dehydrogenase  acetoacetyl CoA | Acetoacetyl-CoA + H+ + NADH <-> NAD+ + S 3 Hydroxybutyryl CoA | cytosol | - | WP_029499587.1 or WP_029499923.1 | -
3 hydroxyacyl CoA dehydratase  3 hydroxybutanoyl CoA | S 3 Hydroxybutyryl CoA <-> Crotonoyl-CoA + H2O | cytosol | - | WP_029499393.1 or WP_029500143.1 | -
IMP cyclohydrolase | 5-Formamido-1-(5-phospho-D-ribosyl)imidazole-4-carboxamide -> H2O + IMP | cytosol | 3.5.4.10 | WP_029500774.1 | -
Acetohydroxy acid isomeroreductase | (S)-2-Acetolactate + H+ + NADPH -> (R)-2,3-Dihydroxy-3-methylbutanoate + NADP+ | cytosol | 1.1.1.86 | WP_029498964.1 | -
3-ketoacyl-CoA thiolase | 3-Oxohexanoyl-CoA + CoA -> Acetyl-CoA + Butanoyl-CoA | cytosol | 2.3.1.9 | WP_029499649.1 | -
Hydroxymethylglutaryl CoA synthase (ir) | Acetoacetyl-CoA + Acetyl-CoA + H2O -> CoA + H+ + Hydroxymethylglutaryl CoA | cytosol | 2.3.3.10 | - | -
3-ketoacyl-CoA thiolase | 3-Oxooctanoyl-CoA + CoA -> Acetyl-CoA + Hexanoyl-CoA (n-C6:0CoA) | cytosol | 2.3.1.9 | WP_029499649.1 | -
3-ketoacyl-CoA thiolase | 3-Oxodecanoyl-CoA + CoA -> Acetyl-CoA + Octanoyl-CoA (n-C8:0CoA) | cytosol | 2.3.1.9 | WP_029499649.1 | -
3-ketoacyl-CoA thiolase | 3-Oxododecanoyl-CoA + CoA -> Acetyl-CoA + Decanoyl-CoA (n-C10:0CoA) | cytosol | 2.3.1.9 | WP_029499649.1 | -
3-ketoacyl-CoA thiolase | 3-Oxotetradecanoyl-CoA + CoA -> Acetyl-CoA + Dodecanoyl-CoA (n-C12:0CoA) | cytosol | 2.3.1.9 | WP_029499649.1 | -
3-ketoacyl-CoA thiolase | 3-Oxohexadecanoyl-CoA + CoA -> Acetyl-CoA + Tetradecanoyl-CoA (n-C14:0CoA) | cytosol | 2.3.1.9 | WP_029499649.1 | -
Nicotinate phosphoribosyltransferase | Nicotinate D-ribonucleotide + Diphosphate <-> H+ + Nicotinate + 5-Phospho-alpha-D-ribose 1-diphosphate | cytosol | - | WP_029500743.1 | -
Phosphoglycerate kinase | 3-Phospho-D-glyceroyl phosphate + ADP <-> 3-Phospho-D-glycerate + ATP | cytosol | - | WP_029501199.1 | -
Phosphoglycerate mutase | 3-Phospho-D-glycerate <-> D-Glycerate 2-phosphate | cytosol | 5.4.2.12 | WP_029498052.1 or WP_029501197.1 | -

Genes: WP_029500378.1, WP_029498527.1, WP_029499393.1, WP_029500143.1, WP_029497739.1, WP_029498065.1, WP_029500960.1, WP_029499587.1, WP_029499923.1, WP_029500774.1, WP_029498964.1, WP_029499649.1, WP_029500743.1, WP_029501199.1, WP_029498052.1, WP_029501197.1, WP_029498529.1